A KEGG organism pathway
Organism: Chlorocebus sabaeus (green monkey) (Eukaryotes > Animals > Mammals > Primates)
Derived from the reference map by orthology, which does not show that the pathway is active here.

[Interactions and regulation (reference wiring, genes placed by orthology)]
- DNAJB1 inhibits DNAJC3.
- DNAJC3 inhibits EIF2AK2.
- EIF2AK2 phosphorylates EIF2S1.
- TRIM25 activates RIGI by ubiquitination.
- RIGI activates MAVS.
- MAVS indirectly activates CHUK/IKBKB/IKBKG.
- MAVS activates TRAF3.
- CHUK/IKBKB/IKBKG phosphorylates NFKBIB/NFKBIA.
- NFKBIB/NFKBIA dissociates from NFKB1/RELA.
- NFKB1/RELA induces expression of IL1A/IL1B, IL6, IL12A/IL12B, CXCL8, 103242710 [CCL2], CCL5, CXCL10, ICAM1, IFNA2 group (IFNA2, IFNA8, 103219366 [IFNA], 103219370 [IFNA], 103219372 [IFNA], 103219377 [IFNA], 103219378 [IFNA], 103219379 [IFNA], 103219381 [IFNA]) and IFNB1.
- TRAF3 activates the complex of TBK1 + IKBKE.
- The complex of TBK1 + IKBKE activates IRF3 by phosphorylation.
- IRF3 induces expression of IFNA2 group and IFNB1.
- TLR4 activates TICAM1.
- TICAM1 indirectly activates CHUK/IKBKB/IKBKG.
- TLR7 activates MYD88.
- MYD88 activates IRAK4.
- IRAK4 activates CHUK/IKBKB and CHUK.
- CHUK is linked to IRF7 (relation type not given).
- IRF7 induces expression of IFNA2 group and IFNB1.
- CHUK/IKBKB phosphorylates NFKBIB/NFKBIA.
- TLR3 activates TICAM1.
- IFIH1 activates MAVS.
- CALCOCO2 inhibits TBK1.
- IFNA2 group activates IFNAR1/IFNAR2.
- IFNAR1/IFNAR2 binds JAK1/TYK2.
- JAK1/TYK2 activates STAT1/STAT2 by phosphorylation.
- STAT1/STAT2 binds IRF9.
- IRF9 induces expression of MX1/MX2, OAS1/OAS3/OAS2, ADAR and PML.
- IFNB1 activates IFNAR1/IFNAR2.
- IFNG activates IFNGR1/IFNGR2.
- IFNGR1/IFNGR2 binds JAK1/JAK2.
- JAK1/JAK2 activates STAT1 by phosphorylation.
- SOCS3 inhibits STAT1/STAT2.
- TNFSF10 activates TNFRSF10A/TNFRSF10B.
- TNFRSF10A/TNFRSF10B activates the complex of FADD + TRADD.
- The complex of FADD + TRADD activates CASP8.
- CASP8 activates BID and CASP3.
- BID activates BAX and BAK1.
- BAK1 activates 103239827 [CYC] group (103239827 [CYC], 103225665 [CYC], 103228018 [CYC], 103244190 [CYC], 103224843 [CYC], 103240990 [CYC], 103219556 [CYC]).
- 103239827 [CYC] group activates CASP9.
- CASP9 activates CASP3.
- BAX activates 103239827 [CYC] group.
- CASP1/103248363 [CASP1]/103248933 [CASP1] indirectly activates IL1B, IL18 and IL33.
- PIK3R2 group (PIK3R2, PIK3R3, PIK3R1, PIK3CA, PIK3CB, PIK3CD) activates Phosphatidylinositol-3,4,5-trisphosphate.
- Phosphatidylinositol-3,4,5-trisphosphate activates AKT2/AKT3/AKT1.
- CIITA induces expression of MHC-DPB1 group (MHC-DPB1, MHC-DPA1, MHC-DOA, MHC-DMA, MHC-DMB, MHC-DOB, MHC-DQB1, MHC-DQA1, 103221700 [MHC2], 103221702 [MHC2], MHC-DRA, 103247136 [MHC2], 103247138 [MHC2], 103247148 [MHC2]).
- FASLG activates FAS.
- FAS activates the complex of FADD + TRADD.
- RSAD2 inhibits FDPS/103231848 [FDPS].
- APAF1 activates CASP9.
- PRKCA indirectly activates RAF1.
- RAF1 activates MAP2K1/MAP2K2 by phosphorylation.
- MAP2K1/MAP2K2 activates MAPK1/MAPK3 by phosphorylation.

[Genes]
- 103225829: tryptase alpha/beta-1 [K01340; EC 3.4.21.59]
- 103225859: tryptase delta [K01340; EC 3.4.21.59]
- PLG (103240838): plasminogen [K01315; EC 3.4.21.7]
- 103227061: trypsin-1 [K01312; EC 3.4.21.4]
- PRSS2 (103227060): protease, serine 2 [K01312; EC 3.4.21.4]
- 103227062: putative trypsin-6 [K01312; EC 3.4.21.4]
- 103227063: trypsin-2-like [K01312; EC 3.4.21.4]
- 103227064: trypsin-2-like [K01312; EC 3.4.21.4]
- 103227334: trypsin-1-like [K01312; EC 3.4.21.4]
- 103227335: trypsin-2-like [K01312; EC 3.4.21.4]
- 103247596: trypsin-2-like [K01312; EC 3.4.21.4]
- TMPRSS2 (103219191): transmembrane protease, serine 2 [K09633; EC 3.4.21.122]
- TMPRSS4 (103248572): transmembrane protease, serine 4 [K09635; EC 3.4.21.-]
- TMPRSS11D (103235599): transmembrane protease, serine 11D [K09641; EC 3.4.21.-]
- PRKCB (103229829): protein kinase [K19662; EC 2.7.11.13]
- OAS1 (103239154): 2'-5'-oligoadenylate synthetase 1 [K14216; EC 2.7.7.84]
- OAS3 (103239155): 2'-5'-oligoadenylate synthetase 3 [K14216; EC 2.7.7.84]
- OAS2 (103239156): 2'-5'-oligoadenylate synthetase 2 [K14216; EC 2.7.7.84]
- RNASEL (103230468): ribonuclease L [K01165]
- DNAJB1 (103234043): DnaJ heat shock protein family (Hsp40) member B1 [K09507]
- DNAJC3 (103214677): DnaJ heat shock protein family (Hsp40) member C3 [K09523]
- EIF2AK2 (103220482): eukaryotic translation initiation factor 2 alpha kinase 2 [K16195; EC 2.7.11.1]
- EIF2S1 (103229205): eukaryotic translation initiation factor 2 subunit alpha [K03237]
- TRIM25 (103242879): tripartite motif containing 25 [K10652; EC 2.3.2.27]
- RIGI (103219311): DExD/H-box helicase 58 [K12646; EC 5.6.2.6]
- IFIH1 (103217190): interferon induced with helicase C domain 1 [K12647; EC 5.6.2.6]
- NLRX1 (103248628): NLR family member X1 [K12653]
- MAVS (103247611): mitochondrial antiviral signaling protein [K12648]
- CHUK (103216382): conserved helix-loop-helix ubiquitous kinase [K04467; EC 2.7.11.10]
- IKBKB (103215686): inhibitor of nuclear factor kappa [K07209; EC 2.7.11.10]
- IKBKG (103232832): inhibitor of nuclear factor kappa [K07210]
- NFKBIB (103234643): NFKB inhibitor beta [K02581]
- NFKBIA (103228823): NFKB inhibitor alpha [K04734]
- NFKB1 (103236047): nuclear factor kappa [K02580]
- RELA (103227364): RELA proto-oncogene, NF-kB subunit [K04735]
- CALCOCO2 (103243627): calcium binding and coiled-coil domain 2 [K21348]
- TLR3 (103236634): toll like receptor 3 [K05401]
- TICAM1 (103233731): toll like receptor adaptor molecule 1 [K05842]
- TRAF3 (103229744): TNF receptor associated factor 3 [K03174]
- TBK1 (103238638): TANK binding kinase 1 [K05410; EC 2.7.11.10]
- IKBKE (103230198): inhibitor of nuclear factor kappa B kinase subunit epsilon [K07211; EC 2.7.11.10]
- IRF3 (103235050): interferon regulatory factor 3 [K05411]
- CREBBP (103231770): CREB binding protein [K04498; EC 2.3.1.48]
- EP300 (103223371): E1A binding protein p300 [K04498; EC 2.3.1.48]
- TLR4 (103218937): toll like receptor 4 [K10160]
- TLR7 (103231601): toll like receptor 7 [K05404]
- MYD88 (103221064): myeloid differentiation primary response 88 [K04729]
- IRAK4 (103238180): interleukin 1 receptor associated kinase 4 [K04733; EC 2.7.11.1]
- IRF7 (103226003): interferon regulatory factor 7 [K09447]
- IL1A (103241279): interleukin 1 alpha [K04383]
- IL1B (103241278): interleukin 1 beta [K04519]
- IL6 (103226390): interleukin 6 [K05405]
- IL12A (103241402): interleukin 12A [K05406]
- IL12B (103244892): interleukin 12B [K05425]
- CXCL8 (103235786): C-X-C motif chemokine ligand 8 [K10030]
- 103242710: C-C motif chemokine 2 [K14624]
- CCL5 (103242750): C-C motif chemokine ligand 5 [K12499]
- CXCL10 (103235824): C-X-C motif chemokine ligand 10 [K12671]
- ICAM1 (103233893): intercellular adhesion molecule 1 [K06490]
- IFNA2 (103219368): interferon alpha 2 [K05414]
- 103219366: interferon alpha-1/13-like [K05414]
- IFNA8 (103219367): interferon alpha 8 [K05414]
- 103219370: interferon alpha-1/13 [K05414]
- 103219372: interferon alpha-6 [K05414]
- 103219377: interferon alpha-14 [K05414]
- 103219378: interferon alpha-4-like [K05414]
- 103219379: interferon alpha-4 [K05414]
- 103219381: interferon alpha-17-like [K05414]
- IFNB1 (103219383): interferon beta 1 [K05415]
- IFNAR1 (103216875): interferon alpha and beta receptor subunit 1 [K05130]
- IFNAR2 (103216889): interferon alpha and beta receptor subunit 2 [K05131]
- JAK1 (103224682): Janus kinase 1 [K11217; EC 2.7.10.2]
- TYK2 (103234360): tyrosine kinase 2 [K11219; EC 2.7.10.2]
- SOCS3 (103243658): suppressor of cytokine signaling 3 [K04696]
- STAT1 (103217529): signal transducer and activator of transcription 1 [K11220]
- STAT2 (103238525): signal transducer and activator of transcription 2 [K11221]
- IRF9 (103228710): interferon regulatory factor 9 [K04693]
- MX1 (103219174): MX dynamin like GTPase 1 [K14754]
- MX2 (103219159): MX dynamin like GTPase 2 [K14754]
- ADAR (103223917): adenosine deaminase, RNA specific [K12968; EC 3.5.4.37]
- PML (103245348): promyelocytic leukemia [K10054; EC 2.3.2.-]
- IFNG (103238673): interferon gamma [K04687]
- IFNGR1 (103240303): interferon gamma receptor 1 [K05132]
- IFNGR2 (103216867): interferon gamma receptor 2 [K05133]
- JAK2 (103219496): Janus kinase 2 [K04447; EC 2.7.10.2]
- CIITA (103228144): class II major histocompatibility complex transactivator [K08060; EC 2.7.11.1]
- MHC-DPB1 (103221682): major histocompatibility complex, class II, DP beta 1 [K06752]
- MHC-DPA1 (103221683): major histocompatibility complex, class II, DP alpha 1 [K06752]
- MHC-DOA (103221684): major histocompatibility complex, class II, DO alpha [K06752]
- MHC-DMA (103221688): HLA class II histocompatibility antigen, DM alpha chain [K06752]
- MHC-DMB (103221689): major histocompatibility complex, class II, DM beta [K06752]
- MHC-DOB (103221695): major histocompatibility complex, class II, DO beta [K06752]
- MHC-DQB1 (103221696): major histocompatibility complex, class II, DQ beta 1 [K06752]
- MHC-DQA1 (103221698): major histocompatibility complex, class II, DQ alpha 1 [K06752]
- 103221700: HLA class II histocompatibility antigen, DRB1-4 beta chain-like [K06752]
- 103221702: HLA class II histocompatibility antigen, DRB1-4 beta chain [K06752]
- MHC-DRA (103221704): major histocompatibility complex, class II, DR alpha [K06752]
- 103247136: HLA class II histocompatibility antigen, DP alpha 1 chain [K06752]
- 103247138: HLA class II histocompatibility antigen, DP beta 1 chain-like [K06752]
- 103247148: HLA class II histocompatibility antigen, DRB1-15 beta chain [K06752]
- NLRP3 (103230928): NLR family pyrin domain containing 3 [K12800]
- PYCARD (103231357): apoptosis-associated speck-like protein containing a CARD [K12799]
- 103248363: caspase-1-like [K01370; EC 3.4.22.36]
- CASP1 (103248365): caspase 1 [K01370; EC 3.4.22.36]
- 103248933: caspase-1-like [K01370; EC 3.4.22.36]
- IL18 (103248464): interleukin 18 [K05482]
- IL33 (103219472): interleukin 33 [K12967]
- PIK3R2 (103234391): phosphoinositide-3-kinase regulatory subunit 2 [K02649]
- PIK3R3 (103224900): phosphoinositide-3-kinase regulatory subunit 3 [K02649]
- PIK3R1 (103222594): phosphoinositide-3-kinase regulatory subunit 1 [K02649]
- PIK3CA (103221212): phosphatidylinositol-4,5-bisphosphate 3-kinase catalytic subunit alpha [K00922; EC 2.7.1.153]
- PIK3CB (103241599): phosphatidylinositol-4,5-bisphosphate 3-kinase catalytic subunit beta [K00922; EC 2.7.1.153]
- PIK3CD (103225637): phosphatidylinositol-4,5-bisphosphate 3-kinase catalytic subunit delta [K00922; EC 2.7.1.153]
- AKT2 (103234702): AKT serine/threonine kinase 2 [K04456; EC 2.7.11.1]
- AKT3 (103230869): AKT serine/threonine kinase 3 [K04456; EC 2.7.11.1]
- AKT1 (103229784): AKT serine/threonine kinase 1 [K04456; EC 2.7.11.1]
- CCND3 (103221504): cyclin D3 [K10152]
- CDK4 (103238589): cyclin dependent kinase 4 [K02089; EC 2.7.11.22]
- CDK6 (103226555): cyclin dependent kinase 6 [K02091; EC 2.7.11.22]
- TNFSF10 (103221246): tumor necrosis factor superfamily member 10 [K04721]
- TNFRSF10A (103215472): TNF receptor superfamily member 10a [K04722]
- TNFRSF10B (103215469): TNF receptor superfamily member 10b [K04722]
- FASLG (103230577): Fas ligand [K04389]
- FAS (103216224): Fas cell surface death receptor [K04390]
- TNFRSF1A (103218446): TNF receptor superfamily member 1A [K03158]
- TRADD (103233291): TNFRSF1A associated via death domain [K03171]
- FADD (103245758): Fas associated via death domain [K02373]
- CASP8 (103217637): caspase 8 [K04398; EC 3.4.22.61]
- BID (103222876): BH3 interacting domain death agonist [K04726]
- BAX (103235004): BCL2 associated X, apoptosis regulator [K02159]
- BAK1 (103221651): BCL2 antagonist/killer 1 [K14021]
- VDAC1 (103244541): voltage dependent anion channel 1 [K05862]
- SLC25A4 (103236621): solute carrier family 25 member 4 [K05863]
- SLC25A31 (103236238): solute carrier family 25 member 31 [K05863]
- SLC25A6 (103247519): solute carrier family 25 member 6 [K05863]
- SLC25A5 (103247334): solute carrier family 25 member 5 [K05863]
- 103220507: ADP/ATP translocase 2-like [K05863]
- 103239827: cytochrome c [K08738]
- 103225665: cytochrome c-like [K08738]
- 103228018: cytochrome c-like [K08738]
- 103244190: cytochrome c-like [K08738]
- 103224843: cytochrome c-like [K08738]
- 103240990: cytochrome c-like [K08738]
- 103219556: cytochrome c-like [K08738]
- APAF1 (103238923): apoptotic peptidase activating factor 1 [K02084]
- CASP9 (103225550): caspase 9 [K04399; EC 3.4.22.62]
- CASP3 (103236614): caspase 3 [K02187; EC 3.4.22.56]
- CPSF4L (103243113): cleavage and polyadenylation specific factor 4 like [K14404]
- CPSF4 (103246784): cleavage and polyadenylation specific factor 4 [K14404]
- PABPN1 (103231469): poly(A) binding protein nuclear 1 [K14396]
- PABPN1L (103233463): poly(A) binding protein nuclear 1 like, cytoplasmic [K14396]
- 103232947: polyadenylate-binding protein 2-like [K14396]
- NXF1 (103233854): nuclear RNA export factor 1 [K14284]
- 103232389: nuclear RNA export factor 2-like [K14284]
- 103232394: nuclear RNA export factor 2 [K14284]
- NXF3 (103232396): nuclear RNA export factor 3 [K14284]
- 103232373: uncharacterized LOC103232373 [K14284]
- NXT2 (103232476): nuclear transport factor 2 like export factor 2 [K14285]
- NXT1 (103215397): nuclear transport factor 2 like export factor 1 [K14285]
- HNRNPUL1 (103234726): heterogeneous nuclear ribonucleoprotein U like 1 [K15047]
- RAE1 (103243755): ribonucleic acid export 1 [K14298]
- NUP98 (103247974): nucleoporin 98 [K14297]
- RSAD2 (103220885): radical S-adenosyl methionine domain containing 2 [K15045]
- 103231848: farnesyl pyrophosphate synthase-like [K00787; EC 2.5.1.1, 2.5.1.10]
- FDPS (103223880): farnesyl diphosphate synthase [K00787; EC 2.5.1.1, 2.5.1.10]
- PRKCA (103243171): protein kinase [K02677; EC 2.7.11.13]
- RAF1 (103228031): Raf-1 proto-oncogene, serine/threonine kinase [K04366; EC 2.7.11.1]
- MAP2K1 (103245451): mitogen-activated protein kinase kinase 1 [K04368; EC 2.7.12.2]
- MAP2K2 (103233717): mitogen-activated protein kinase kinase 2 [K04369; EC 2.7.12.2]
- MAPK1 (103222941): mitogen-activated protein kinase 1 [K04371; EC 2.7.11.24]
- MAPK3 (103230532): mitogen-activated protein kinase 3 [K04371; EC 2.7.11.24]
- ACTG1 (103243719): actin gamma 1 [K05692]
- 103215020: actin, cytoplasmic 2-like [K05692]
- ACTB (103246953): actin beta [K05692]
- 103217237: actin, cytoplasmic 2-like [K05692]
- 103219323: actin, cytoplasmic 1 [K05692]
- 103240948: actin, cytoplasmic 2-like [K05692]
- RAB11A (103245458): RAB11A, member RAS oncogene family [K07904]
- RAB11B (103233840): RAB11B, member RAS oncogene family [K07905]
- XPO1 (103220190): exportin 1 [K14290]
- KPNA1 (103228184): karyopherin subunit alpha 1 [K23940]
- KPNA2 (103243153): karyopherin subunit alpha 2 [K15043]
- KPNA7 (103246786): karyopherin subunit alpha 7 [K15043]
- KPNA6 (103225204): karyopherin subunit alpha 6 [K15042]
- KPNA5 (103240502): karyopherin subunit alpha 5 [K15042]

[Compounds on the reference map, across all species]
Hydrogen peroxide; H+; Phosphatidylinositol-3,4,5-trisphosphate

The pathway described above: Influenza A - Chlorocebus sabaeus (green monkey)
KEGG pathway csab05164
Class: Human Diseases > Infectious disease: viral

Influenza is a contagious respiratory disease caused by influenza virus infection. Influenza A virus is responsible for both annual seasonal epidemics and periodic worldwide pandemics. Novel strains that cause pandemics arise from avian influenza virus by genetic reassortment among influenza viruses and two surface glycoproteins HA and NA form the basis of serologically distinct virus types. The innate immune system recognizes invaded virus through multiple mechanisms. Viral non-structural NS1 protein is a multifunctional virulence factor that interfere IFN-mediated antiviral response. It inhibits IFN production by blocking activation of transcription factors such as NF-kappa B and IRF3. NS1 further inhibits the activation of IFN-induced antiviral genes. PB1-F2 protein is another virulence factor that induce apoptosis of infected cells, which results in life-threatening bronchiolitis.

[Related pathways]
- Terpenoid backbone biosynthesis; Nucleocytoplasmic transport; mRNA surveillance pathway; MAPK signaling pathway; Cell cycle; Endocytosis; Apoptosis; Toll-like receptor signaling pathway; NOD-like receptor signaling pathway; RIG-I-like receptor signaling pathway; JAK-STAT signaling pathway; Viral myocarditis
